Organism: Sphaerochaeta pleomorpha str. Grapes. Proteins placed by automatic annotation (unreviewed entries).

Sub-pathway: IMP from hypoxanthine
Step 1 of 1: hypoxanthine phosphoribosyltransferase (EC 2.4.2.8). Genes: SpiGrapes_1328 (G8QTW5)
  GMP + diphosphate = guanine + 5-phospho-alpha-D-ribose 1-diphosphate [RHEA:25424]
  IMP + diphosphate = hypoxanthine + 5-phospho-alpha-D-ribose 1-diphosphate [RHEA:17973]

Pathway: IMP biosynthesis via salvage pathway (purine metabolism) in Sphaerochaeta pleomorpha str. Grapes.
